Organism: Spirodela polyrhiza
Source: MapMan bin assignment (PLAZA 5.0)

Genes assigned to this bin (1):
- Spipo17G0014300

MapMan bin: Cell cycle organisation > organelle division > plastid division > regulatory protein (GC1/SulA)
Identifier: 13.6.1.5
Parent bin: Cell cycle organisation > organelle division > plastid division
